A KEGG organism pathway
Organism: Streptomyces finlayi (Prokaryotes > Bacteria > Actinomycetota > Streptomyces)
Projected from a reference pathway through KEGG orthologs, so not all of it need apply to this organism.

## Reaction sequence 1
1) D-Galactose <=> alpha-D-Galactose (R10619, EC 5.1.3.3). Catalysed by aldose 1-epimerase: F0344_18915, F0344_26225.
2) alpha-D-Galactose => alpha-D-Galactose 1-phosphate. ATP + alpha-D-Galactose <=> ADP + alpha-D-Galactose 1-phosphate (R01092, EC 2.7.1.6). Catalysed by galactokinase: galK (F0344_21695).
3) alpha-D-Galactose 1-phosphate + UDP-glucose <=> UDP-alpha-D-galactose + D-Glucose 1-phosphate. UDP-glucose + alpha-D-Galactose 1-phosphate <=> D-Glucose 1-phosphate + UDP-alpha-D-galactose (R00955, EC 2.7.7.12). Catalysed by UDPglucose--hexose-1-phosphate uridylyltransferase: galT (F0344_21685).
4) UDP-alpha-D-galactose <=> UDP-glucose. UDP-glucose <=> UDP-alpha-D-galactose (R00291, EC 5.1.3.2). Catalysed by UDP-glucose 4-epimerase: galE (F0344_01805), galE (F0344_02750), F0344_20545, galE (F0344_21690).

## Further reactions
  D-Galactonate => 2-Dehydro-3-deoxy-D-galactonate. D-Galactonate <=> 2-Dehydro-3-deoxy-D-galactonate + H2O (R03033, EC 4.2.1.6). Catalysed by galactonate dehydratase: F0344_26200.
  D-Tagatose 6-phosphate <=> D-Tagatose 1,6-bisphosphate. D-Tagatose 6-phosphate + ATP <=> D-Tagatose 1,6-bisphosphate + ADP (R03236, EC 2.7.1.11). Catalysed by 6-phosphofructokinase 2: F0344_33420; ATP-dependent phosphofructokinase / diphosphate-dependent phosphofructokinase: F0344_09680, F0344_32150.
  D-Tagatose 6-phosphate <=> D-Tagatose 1,6-bisphosphate. CTP + D-Tagatose 6-phosphate <=> CDP + D-Tagatose 1,6-bisphosphate (R03237, EC 2.7.1.11). Catalysed by 6-phosphofructokinase 2: F0344_33420.
  D-Tagatose 6-phosphate <=> D-Tagatose 1,6-bisphosphate. UTP + D-Tagatose 6-phosphate <=> UDP + D-Tagatose 1,6-bisphosphate (R03238, EC 2.7.1.11). Catalysed by 6-phosphofructokinase 2: F0344_33420.
  D-Tagatose 6-phosphate <=> D-Tagatose 1,6-bisphosphate. ITP + D-Tagatose 6-phosphate <=> IDP + D-Tagatose 1,6-bisphosphate (R03239, EC 2.7.1.11). Catalysed by 6-phosphofructokinase 2: F0344_33420.
  alpha-D-Glucose <=> alpha-D-Glucose 6-phosphate. ATP + alpha-D-Glucose <=> ADP + alpha-D-Glucose 6-phosphate (R01786, EC 2.7.1.2). Catalysed by glucokinase: F0344_04290, F0344_15375, F0344_27735, F0344_32660.
  Galactan => D-Galactose. Galactan + H2O <=> D-Galactose + Galactan (R01105, EC 3.2.1.23). Catalysed by beta-galactosidase: F0344_03260, F0344_28370.
  Sucrose => D-Glucose + D-Fructose. Sucrose + H2O <=> D-Fructose + D-Glucose (R00801, EC 3.2.1.20). Catalysed by alpha-glucosidase: F0344_27290, F0344_31495.
  D-Glucose 1-phosphate <=> UDP-glucose. UTP + D-Glucose 1-phosphate <=> Diphosphate + UDP-glucose (R00289, EC 2.7.7.9). Catalysed by UTP--glucose-1-phosphate uridylyltransferase: galU (F0344_21405).
  D-Glucose 1-phosphate <=> alpha-D-Glucose 6-phosphate (R00959, EC 5.4.2.2). Catalysed by phosphoglucomutase: F0344_33445.

The pathway described above: Galactose metabolism - Streptomyces finlayi
KEGG pathway sfiy00052
Class: Metabolism > Carbohydrate metabolism

## Modules complete in this genome
  Galactose degradation, Leloir pathway, galactose => alpha-D-glucose-1P (M00632)
  UDP-Gal biosynthesis, Gal => UDP-Gal (M00554)
